Pathway: DNA replication - Deinococcus aetherius
KEGG pathway dah03030
Organism: Deinococcus aetherius (Prokaryotes > Bacteria > Deinococcota > Deinococcus)
Projected from a reference pathway through KEGG orthologs, so not all of it need apply to this organism.
Only part of this genome's gene assignments is listed here.
Class: Genetic Information Processing > Replication and repair

A complex network of interacting proteins and enzymes is required for DNA replication. Generally, DNA replication follows a multistep enzymatic pathway. At the DNA replication fork, a DNA helicase (DnaB or MCM complex) precedes the DNA synthetic machinery and unwinds the duplex parental DNA in cooperation with the SSB or RPA. On the leading strand, replication occurs continuously in a 5 to 3 direction, whereas on the lagging strand, DNA replication occurs discontinuously by synthesis and joining of short Okazaki fragments. In prokaryotes, the leading strand replication apparatus consists of a DNA polymerase (pol III core), a sliding clamp (beta), and a clamp loader (gamma delta complex). The DNA primase (DnaG) is needed to form RNA primers. Normally, during replication of the lagging-strand DNA template, an RNA primer is removed either by an RNase H or by the 5 to 3 exonuclease activity of DNA pol I, and the DNA ligase joins the Okazaki fragments. In eukaryotes, three DNA polymerases (alpha, delta, and epsilon) have been identified. DNA primase forms a permanent complex with DNA polymerase alpha. PCNA and RFC function as a clamp and a clamp loader. FEN 1 and RNase H1 remove the RNA from the Okazaki fragments and DNA ligase I joins the DNA.

Genes
- ligA (DAETH_14970): DNA ligase [K01972; EC 6.5.1.2]
- DAETH_26800: hypothetical protein [K02314; EC 5.6.2.3]
- dnaG (DAETH_08550): DNA primase [K02316; EC 2.7.7.101]
- polA (DAETH_09510): DNA polymerase I [K02335; EC 2.7.7.7]
- DAETH_01700: hypothetical protein [K02337; EC 2.7.7.7]
- DAETH_00020: DNA polymerase III subunit beta [K02338; EC 2.7.7.7]
- DAETH_19960: DNA polymerase III subunit delta [K02340; EC 2.7.7.7]
- DAETH_00660: DNA polymerase III [K02341; EC 2.7.7.7]
- DAETH_05920: hypothetical protein [K02343; EC 2.7.7.7]
- ssb_1 (DAETH_02730): single-strand DNA-binding protein [K03111]
- ssb_3 (DAETH_47660): single-strand DNA-binding protein [K03111]
- rnhA_1 (DAETH_24050): ribonuclease H [K03469; EC 3.1.26.4]
- DAETH_33090: hypothetical protein [K03469; EC 3.1.26.4]
- rnhA_2 (DAETH_47140): ribonuclease H [K03469; EC 3.1.26.4]
- DAETH_07370: ribonuclease [K03470; EC 3.1.26.4]
